One subsystem of Gut microbiome atlas model msp_1302, a genome-scale metabolic model of unclassified Clostridiales 5 (metagenomic species pangenome msp_1302): 6 reactions.
The model file names no subsystems; reactions are grouped by the subsystem or pathway that their identifiers have in BiGG, VMH, KEGG or MetaCyc, so a group may be only a fragment of its pathway.

- 2-Oxoglutarate + L-Tyrosine <=> L-Glutamate + p-hydroxyphenylpyruvate in the cytosol. L-Tyrosine:2-oxoglutarate aminotransferase (EC 2.6.1.1, 2.6.1.1, 2.6.1.9, 2.6.1.5, 2.6.1.57, 2.6.1.9), no gene assigned.
- S-Adenosyl-L-methionine + 2-Octaprenyl-6-methoxy-1,4-benzoquinone => S-Adenosyl-homocysteine + H+ + 2-Octaprenyl-3-methyl-6-methoxy-1,4-benzoquinone in the cytosol. rxn03397 (EC 2.1.1.-), no gene assigned.
- S-Adenosyl-L-methionine + Demethylphylloquinone => S-Adenosyl-homocysteine + H+ + Vitamin K1 in the cytosol. rxn04674 (EC 2.1.1.-), no gene assigned.
- S-Adenosyl-L-methionine + H+ + 2dmmq7 => S-Adenosyl-homocysteine + mql7 in the cytosol. s-adenosylmethione:2-demethylmenaquinol methyltransferase (EC 2.1.1.-), no gene assigned.
- S-Adenosyl-L-methionine + 2-Methyl-6-phytylquinol => S-Adenosyl-homocysteine + H+ + 2,3-Dimethyl-5-phytylquinol in the cytosol. rxn07332 (EC 2.1.1.-, 2.1.1.295), no gene assigned.
- 2-Succinyl-5-enolpyruvyl-6-hydroxy-3-cyclohexene-1-carboxylate => Pyruvate + SHCHC in the cytosol. 2-succinyl-6-hydroxy-2,4-cyclohexadiene-1-carboxylate synthase (EC 4.2.99.20), no gene assigned.

Subsystem: Ubiquinone and other terpenoid-quinone biosynthesis